Organism: Saccharolobus islandicus REY15A. Proteins placed by automatic annotation (unreviewed entries).

Sub-pathway: L-leucine from 3-methyl-2-oxobutanoate
Step 2 of 4: 3-isopropylmalate dehydratase (EC 4.2.1.33). Genes: leuD (SiRe_0259, F0NDM1), leuC (SiRe_0260, F0NDM2)
  (2R,3S)-3-isopropylmalate = (2S)-2-isopropylmalate [RHEA:32287]

Pathway: L-leucine biosynthesis (amino-acid biosynthesis) in Saccharolobus islandicus REY15A.
